5-phospho-alpha-D-ribose 1-diphosphate biosynthesis in Caballeronia fortuita

Class: Metabolic intermediate biosynthesis. Proteins placed by automatic annotation (unreviewed entries).

Sub-pathway: 5-phospho-alpha-D-ribose 1-diphosphate from D-ribose 5-phosphate (route I)
Step 1 of 1: ribose-phosphate diphosphokinase (EC 2.7.6.1). Genes: prs (AWB77_00586, A0A157ZD16)
  D-ribose 5-phosphate + ATP = 5-phospho-alpha-D-ribose 1-diphosphate + AMP + H(+) [RHEA:15609]

Sub-pathway: 5-phospho-alpha-D-ribose 1-diphosphate from D-ribose 5-phosphate (route II)
Step 3 of 3: ribose 1,5-bisphosphate phosphokinase (EC 2.7.4.23). Genes: phnN (AWB77_02896, A0A158BIN5)
  alpha-D-ribose 1,5-bisphosphate + ATP = 5-phospho-alpha-D-ribose 1-diphosphate + ADP [RHEA:20109]
